PlantSEED subsystem: Glycolysis and Gluconeogenesis

Organism: Vitis vinifera. PlantSEED functional roles with their genes and reactions; genes were assigned by protein similarity to curated Arabidopsis enzymes.

NAD-dependent malic enzyme (EC 1.1.1.38)
  genes: GSVIVT01018377001, GSVIVT01026824001
  NAD + L-Malate <=> NADH + CO2 + Pyruvate
Pyruvate kinase (EC 2.7.1.40)
  genes: GSVIVT01013170001, GSVIVT01028756001, GSVIVT01033599001, GSVIVT01033747001, GSVIVT01034684001, GSVIVT01018079001, GSVIVT01003140001, GSVIVT01037043001, GSVIVT01025504001, GSVIVT01033379001, GSVIVT01029840001, GSVIVT01034344001
  ATP + Pyruvate <=> ADP + Phosphoenolpyruvate + H+
Phosphoenolpyruvate carboxylase (EC 4.1.1.31)
  genes: GSVIVT01014206001, GSVIVT01011979001, GSVIVT01020705001
  Phosphoenolpyruvate + H2CO3 => Phosphate + Oxaloacetate
Phosphoenolpyruvate carboxykinase [ATP] (EC 4.1.1.49)
  genes: GSVIVT01006166001, GSVIVT01005596001
  ATP + Oxaloacetate <=> ADP + CO2 + Phosphoenolpyruvate
Enolase (EC 4.2.1.11)
  genes: GSVIVT01024818001, GSVIVT01018517001, GSVIVT01033770001, GSVIVT01008197001
  2-Phospho-D-glycerate <=> H2O + Phosphoenolpyruvate
Pyruvate,phosphate dikinase (EC 2.7.9.1)
  genes: GSVIVT01017850001
  ATP + Phosphate + Pyruvate <=> PPi + AMP + Phosphoenolpyruvate + H+
NADP-dependent malic enzyme (EC 1.1.1.40)
  genes: GSVIVT01016997001, GSVIVT01015311001, GSVIVT01013039001, GSVIVT01035291001
  NADP + L-Malate <=> NADPH + CO2 + Pyruvate
Malate dehydrogenase (EC 1.1.1.37)
  genes: GSVIVT01036965001, GSVIVT01006474001, GSVIVT01007997001, GSVIVT01011422001, GSVIVT01014231001, GSVIVT01021185001, GSVIVT01028332001, GSVIVT01028330001, GSVIVT01018190001
  NAD + L-Malate <=> NADH + Oxaloacetate + H+
Glycerol-3-phosphate dehydrogenase [NAD+] (EC 1.1.1.8)
  genes: GSVIVT01032665001, GSVIVT01033233001, GSVIVT01001463001, GSVIVT01003989001
  NAD + Glycerol-3-phosphate <=> NADH + H+ + Glycerone-phosphate
Fructose-bisphosphate aldolase class I (EC 4.1.2.13)
  genes: GSVIVT01024174001, GSVIVT01018820001, GSVIVT01011810001, GSVIVT01014837001, GSVIVT01033791001
  beta-D-Fructose 1,6-bisphosphate <=> Glycerone-phosphate + Glyceraldehyde3-phosphate
  Sedoheptulose 1,7-bisphosphate <=> Glycerone-phosphate + D-Erythrose4-phosphate
Triosephosphate isomerase (EC 5.3.1.1)
  genes: GSVIVT01024086001, GSVIVT01024952001, GSVIVT01016559001
  Glyceraldehyde3-phosphate <=> Glycerone-phosphate
Non-phosphorylating glyceraldehyde-3-phosphate dehydrogenase (NADP) (EC 1.2.1.9)
  genes: GSVIVT01023590001, GSVIVT01035891001
  H2O + NADP + Glyceraldehyde3-phosphate => NADPH + 2 H+ + 3-Phosphoglycerate
Phosphoglycerate kinase (EC 2.7.2.3)
  genes: GSVIVT01036775001, GSVIVT01036773001
  ATP + 3-Phosphoglycerate <=> ADP + 1,3-Bisphospho-D-glycerate
NAD-dependent glyceraldehyde-3-phosphate dehydrogenase (EC 1.2.1.12)
  genes: GSVIVT01036751001, GSVIVT01001842001, GSVIVT01007521001, GSVIVT01010328001, GSVIVT01032942001, GSVIVT01001128001, GSVIVT01013403001
  NAD + Phosphate + Glyceraldehyde3-phosphate <=> NADH + H+ + 1,3-Bisphospho-D-glycerate
NADPH-dependent glyceraldehyde-3-phosphate dehydrogenase (EC 1.2.1.13)
  genes: GSVIVT01032942001, GSVIVT01001128001, GSVIVT01013403001
  NADP + Phosphate + Glyceraldehyde3-phosphate <=> NADPH + H+ + 1,3-Bisphospho-D-glycerate
Protein CP12, regulation of Calvin cycle via association/dissociation of PRK/CP12/GAPDH complex
  genes: GSVIVT01013447001
  NADP + Phosphate + Glyceraldehyde3-phosphate <=> NADPH + H+ + 1,3-Bisphospho-D-glycerate
  ATP + D-Ribulose5-phosphate <=> ADP + H+ + D-Ribulose 1,5-bisphosphate
2,3-bisphosphoglycerate-dependent phosphoglycerate mutase (EC 5.4.2.11)
  genes: GSVIVT01008997001
  2-Phospho-D-glycerate <=> 3-Phosphoglycerate
2,3-bisphosphoglycerate-independent phosphoglycerate mutase (EC 5.4.2.12)
  genes: GSVIVT01008609001, GSVIVT01029842001
  2-Phospho-D-glycerate <=> 3-Phosphoglycerate
Hexokinase (EC 2.7.1.1)
  genes: GSVIVT01031551001, GSVIVT01015297001, GSVIVT01016971001
  ATP + beta-D-Glucose <=> ADP + H+ + beta-D-Glucose 6-phosphate
  ATP + MANNOSE <=> ADP + H+ + D-mannose-6-phosphate
  ATP + alpha-D-Galactose <=> ADP + H+ + D-Galactose 1-phosphate
  ATP + alpha-D-Glucose <=> ADP + H+ + alpha-D-Glucose 6-phosphate
  ATP + beta-D-Fructose <=> ADP + H+ + beta-D-Fructose 6-phosphate
Glucose-6-phosphate isomerase (EC 5.3.1.9)
  genes: GSVIVT01009147001, GSVIVT01009697001, GSVIVT01037334001, GSVIVT01025961001
  beta-D-Glucose 6-phosphate <=> D-fructose-6-phosphate
  alpha-D-Glucose 6-phosphate <=> beta-D-Fructose 6-phosphate
Glycerol-3-phosphate dehydrogenase (EC 1.1.5.3)
  genes: GSVIVT01016222001
  Glycerol-3-phosphate + Ubiquinone-8 => Glycerone-phosphate + Ubiquinol-8
Pyrophosphate-dependent fructose 6-phosphate-1-kinase (EC 2.7.1.90)
  genes: GSVIVT01013442001, GSVIVT01004820001, GSVIVT01030491001
  PPi + beta-D-Fructose 6-phosphate <=> Phosphate + H+ + beta-D-Fructose 1,6-bisphosphate
Fructose-1,6-bisphosphatase, type I (EC 3.1.3.11)
  genes: GSVIVT01034516001, GSVIVT01034034001, GSVIVT01034037001, GSVIVT01012513001
  H2O + beta-D-Fructose 1,6-bisphosphate <=> Phosphate + beta-D-Fructose 6-phosphate
6-phosphofructokinase (EC 2.7.1.11)
  genes: GSVIVT01003611001, GSVIVT01011393001, GSVIVT01003613001, GSVIVT01002583001, GSVIVT01013938001, GSVIVT01035322001, GSVIVT01015271001
  ATP + beta-D-Fructose 6-phosphate <=> ADP + H+ + beta-D-Fructose 1,6-bisphosphate
Sugar-terminal-phosphatase (EC 3.1.3.9/ EC 3.1.3.58)
  genes: GSVIVT01018381001, GSVIVT01013217001, GSVIVT01013216001, GSVIVT01035316001
  H2O + alpha-D-Glucose 6-phosphate => Phosphate + alpha-D-Glucose

Class: Central Carbon

MetaCyc pathways covered: gluconeogenesis I; glycolysis I (from glucose 6-phosphate); glycolysis IV (plant cytosol); glycolysis II (from fructose 6-phosphate); glycerol-3-phosphate shuttle